Glutathione biosynthesis in Falco tinnunculus

Class: Sulfur metabolism. Proteins placed by automatic annotation (unreviewed entries).

Sub-pathway: glutathione from L-cysteine and L-glutamate
Step 1 of 2: glutamate--cysteine ligase (EC 6.3.2.2). Genes: ENSFTIG00000010117.1 (A0A8C4USC9)
  L-cysteine + L-glutamate + ATP = gamma-L-glutamyl-L-cysteine + ADP + phosphate + H(+) [RHEA:13285]
Step 2 of 2: glutathione synthase (EC 6.3.2.3). Genes: ENSFTIG00000007633.1 (A0A8C4UJF6)
  gamma-L-glutamyl-L-cysteine + glycine + ATP = glutathione + ADP + phosphate + H(+) [RHEA:13557]
  gamma-L-glutamyl-(2S)-2-aminobutanoate + glycine + ATP = ophthalmate + ADP + phosphate + H(+) [RHEA:72075]

Not placed at a step:
Other members. Genes: ENSFTIG00000001035.1 (A0A8C4TSM7)
